Pathway: beta-Lactam resistance - Salinimonas sediminis
KEGG pathway salm01501
Organism: Salinimonas sediminis (Prokaryotes > Bacteria > other Gammaproteobacteria > Salinimonas)
Derived from the reference map by orthology, which does not show that the pathway is active here.
Class: Human Diseases > Drug resistance: antimicrobial

[Interactions and regulation (reference wiring, genes placed by orthology)]
- beta-Lactam antibiotics indirectly activates D0Y50_02465 [ampG].
- D0Y50_02465 [ampG] indirectly activates D0Y50_02120 [nagZ]/D0Y50_07460 [nagZ].

[Genes]
- D0Y50_02465: MFS transporter [K08218]
- D0Y50_02120: hypothetical protein [K01207; EC 3.2.1.52]
- D0Y50_07460: beta-N-acetylhexosaminidase [K01207; EC 3.2.1.52]
- D0Y50_00975: class
